Biotin biosynthesis in Salmonella enterica subsp. enterica serovar Poona

Class: Cofactor biosynthesis. Proteins placed by automatic annotation (unreviewed entries).

Sub-pathway: 7,8-diaminononanoate from 8-amino-7-oxononanoate (SAM route)
Step 1 of 1: adenosylmethionine--8-amino-7-oxononanoate transaminase (EC 2.6.1.62). Genes: bioA (C9F07_06420, A0A4Z0PEN1)
  (8S)-8-amino-7-oxononanoate + S-adenosyl-L-methionine = S-adenosyl-4-methylsulfanyl-2-oxobutanoate + (7R,8S)-7,8-diammoniononanoate [RHEA:16861]

Sub-pathway: biotin from 7,8-diaminononanoate
Step 1 of 2: dethiobiotin synthase (EC 6.3.3.3). Genes: bioD (C9F07_09820, A0A4Z0NK51), bioD (C9F07_06470, A0A4Z0PEM1)
  (7R,8S)-7,8-diammoniononanoate + CO2 + ATP = (4R,5S)-dethiobiotin + ADP + phosphate + 3 H(+) [RHEA:15805]
Step 2 of 2: biotin synthase (EC 2.8.1.6). Genes: bioB (C9F07_06425, A0A4Z0PDN5)
  (4R,5S)-dethiobiotin + (sulfur carrier)-SH + 2 reduced [2Fe-2S]-[ferredoxin] + 2 S-adenosyl-L-methionine = (sulfur carrier)-H + biotin + 2 5'-deoxyadenosine + 2 L-methionine + 2 oxidized [2Fe-2S]-[ferredoxin] [RHEA:22060]

Not placed at a step:
Member: malonyl-[acyl-carrier protein] O-methyltransferase (EC 2.1.1.197). Genes: bioC (C9F07_06475, A0A4Z0PGE5)
  malonyl-[ACP] + S-adenosyl-L-methionine = malonyl-[ACP] methyl ester + S-adenosyl-L-homocysteine [RHEA:17105]
Member: pimeloyl-[acyl-carrier protein] methyl ester esterase (EC 3.1.1.85). Genes: bioH (C9F07_17195, A0A4Z0LPI3)
  6-carboxyhexanoyl-[ACP] methyl ester + H2O = 6-carboxyhexanoyl-[ACP] + methanol + H(+) [RHEA:42700]
Other members. Genes: C9F07_33145 (A0A4Z0KCG7), C9F07_07300 (A0A4Z0P933)
